diacylglycerol biosynthesis (PUFA enrichment in oilseed)

Organism: Phyllostachys edulis
Source: MosobambooCyc enzyme list, placed on PMN pathways by enzyme name (computationally predicted pathway/genome database)

Identifier: PWY-6804
Pathway class: Fatty Acid and Lipid Biosynthesis
Linked pathways: a phosphatidylcholine -> phospholipid desaturation; a 1,2-diacyl-sn-glycerol -> diacylglycerol and triacylglycerol biosynthesis
Evidence in the reference record: experimental
References: PMID 19833868

Summary (from the reference record of this pathway):
Triacyglycerols (TAG) from vegetable oils are a major source of essential fatty acids in human diet, namely polyunsaturated fatty acids (PUFA) linoleate (18:2) and linolenate (18:3). In oilseeds, TAG is synthesized via the Kennedy pathway, where the precursor diacylglycerol (DAG) is de novo synthesized from glycerol-3-phosphate. In addition to the Kennedy pathway, there are several other paths supplying DAG for TAG biosynthesis during seed development in plants [PMID 19329563]. Since further desaturation of 18:1 to form 18:2 and 18:3 occurs mainly in phosphatidylcholine (PC, see phospholipid desaturation), together, these alternative paths in converting PC to DAG can provide enrichment of the PUFA content in TAG. 1) reverse reaction of CDP-choline:1,2-diacylglycerol cholinephosphotransferase (CPT, 2.7.8.2) Radio tracer studies using microsomes isolated from developing safflower cotyledons indicated that CPT catalyzes a reversible exchange of diacylglycerol moieties between pools of PC and DAG. The maximum activity of CPT coincides with the maximum rate of accumulation of PC and TAG. It is very plausible that the releasing of PUFA-contained DAG from PC, catalyzed by the reverse activity of CPT, may contribute to the enrichment of PUFA in TAG. 2) phosphatidylcholine:diacylglycerol cholinephosphotransferase A novel enzyme was recently isolated from Arabidopsis [PMID 19833868]. The Arabidopsis phosphatidylcholine:diacylglycerol cholinephosphotransferase, encoded by ROD1, catalyzes the transfer of phosphocholine head group from PC to DAG. The interconversion of PC and DAG catalyzed by ROD1 provides a major route through which 18:1 (in DAG) enters PC for further desaturation, and in turn the PUFAs 18:2 and 18:3 (in PC) re-enter to the DAG pool for TAG biosynthesis. Arabidopsis ROD1 mutants had a 40% reduction of 18:2 and 18:3 in the seed TAG. It was postulated that a phospholipase C (3.1.4.3) activity may also generate DAG for TAG synthesis. However no such activity has been reported in developing seeds [PMID 19329563]. Besides the paths depicted here, an acyl editing mechanism also exists that can further enrich PUFA in oilseed TAG [PMID 19329563].

Reaction steps:
1. a phosphatidylcholine + a 1,2-diacyl-sn-glycerol => a 1,2-diacyl-sn-glycerol + a phosphatidylcholine (EC 2.7.8; RXN-12386)
   no enzyme is linked to this step in the database
2. a phosphatidylcholine + CMP + H+ => a 1,2-diacyl-sn-glycerol + CDP-choline (EC 2.7.8.2; RXN-5781)
   enzyme: diacylglycerol cholinephosphotransferase, encoded by PH02Gene13942, PH02Gene12020, PH02Gene05631, PH02Gene38454, PH02Gene38455, PH02Gene02621, PH02Gene28401

Genes (7): PH02Gene13942, PH02Gene12020, PH02Gene05631, PH02Gene38454, PH02Gene38455, PH02Gene02621, PH02Gene28401
